DNA replication in Falco tinnunculus

Class: Genetic information processing. Proteins placed by automatic annotation (unreviewed entries).

Member: ribonucleoside-diphosphate reductase (EC 1.17.4.1). Genes: ENSFTIG00000007944.1 (A0A8C4UHT7)
  a 2'-deoxyribonucleoside 5'-diphosphate + [thioredoxin]-disulfide + H2O = a ribonucleoside 5'-diphosphate + [thioredoxin]-dithiol [RHEA:23252]
